Organism: Demequina mangrovi. Proteins placed by automatic annotation (unreviewed entries).

Member: molybdopterin molybdotransferase (EC 2.10.1.1). Genes: SAMN05421637_0594 (A0A1H6VA15), SAMN05421637_1615 (A0A1H6Y888)
  adenylyl-molybdopterin + molybdate = Mo-molybdopterin + AMP + H(+) [RHEA:35047]
Member: GTP 3',8-cyclase (EC 4.1.99.22). Genes: moaA (SAMN05421637_0583, A0A1H6V7Z3)
  GTP + AH2 + S-adenosyl-L-methionine = (8S)-3',8-cyclo-7,8-dihydroguanosine 5'-triphosphate + 5'-deoxyadenosine + L-methionine + A + H(+) [RHEA:49576]
Member: cyclic pyranopterin monophosphate synthase (EC 4.6.1.17). Genes: moaC (SAMN05421637_0593, A0A1H6UXV0)
  (8S)-3',8-cyclo-7,8-dihydroguanosine 5'-triphosphate = cyclic pyranopterin phosphate + diphosphate [RHEA:49580]
Other members. Genes: SAMN05421637_0581 (A0A1H6UWV1)

Pathway: molybdopterin biosynthesis (cofactor biosynthesis) in Demequina mangrovi.
